One carbon pool by folate - Babylonia areolata (ivory shell)
KEGG pathway barl00670
Organism: Babylonia areolata (ivory shell) (Eukaryotes > Animals > other Protostomes > Mollusks)
The steps and any description are KEGG's general ones. This genome's genes are matched to them by orthology.
Only part of this genome's gene assignments is listed here.
Class: Metabolism > Metabolism of cofactors and vitamins

## Betaine biosynthesis, choline => betaine (module M00555, complete in this genome)
1) Choline => Betaine aldehyde. Choline + Acceptor <=> Betaine aldehyde + Reduced acceptor (R01025, EC 1.1.99.1). Catalysed by choline dehydrogenase: 143286051.
2) Betaine aldehyde => Betaine. Betaine aldehyde + NAD+ + H2O <=> Betaine + NADH + 2 H+ (R02565, EC 1.2.1.8). Catalysed by aldehyde dehydrogenase family 7 member A1: 143281954. Alternatively: Betaine aldehyde + NADP+ + H2O <=> Betaine + NADPH + 2 H+ (R02566, EC 1.2.1.8). Catalysed by aldehyde dehydrogenase family 7 member A1: 143281954.

## Further reactions
  L-Serine + L-Homocysteine => L-Cystathionine. L-Serine + L-Homocysteine <=> L-Cystathionine + H2O (R01290, EC 4.2.1.22). Catalysed by cystathionine beta-synthase: 143291568.
  5-Methyltetrahydrofolate <=> Tetrahydrofolate. 5-Methyltetrahydrofolate + L-Homocysteine <=> Tetrahydrofolate + L-Methionine (R00946, EC 2.1.1.13). Catalysed by 5-methyltetrahydrofolate--homocysteine methyltransferase: 143280954.
  Tetrahydrofolate <=> 5,10-Methylenetetrahydrofolate. [Protein]-S8-aminomethyldihydrolipoyllysine + Tetrahydrofolate <=> Dihydrolipoylprotein + 5,10-Methylenetetrahydrofolate + Ammonia (R04125, EC 2.1.2.10). Catalysed by glycine cleavage system T protein (aminomethyltransferase): 143284632.
  5,10-Methylenetetrahydrofolate => 5-Methyltetrahydrofolate. 5-Methyltetrahydrofolate + NADP+ <=> 5,10-Methylenetetrahydrofolate + NADPH + H+ (R01224, EC 1.5.1.53). Catalysed by methylenetetrahydrofolate reductase (NADPH): 143287501.
  5,10-Methenyltetrahydrofolate => Folinic acid. Folinic acid <=> 5,10-Methenyltetrahydrofolate + H2O (R02300, EC 2.1.2.10). Catalysed by glycine cleavage system T protein (aminomethyltransferase): 143284632.
  Folinic acid => 5,10-Methenyltetrahydrofolate. ATP + Folinic acid + H+ <=> ADP + Orthophosphate + 5,10-Methenyltetrahydrofolate (R02301, EC 6.3.3.2). Catalysed by 5-formyltetrahydrofolate cyclo-ligase: 143282081.
  5,10-Methenyltetrahydrofolate <=> 5-Formiminotetrahydrofolate. 5-Formiminotetrahydrofolate + H+ <=> 5,10-Methenyltetrahydrofolate + Ammonia (R02302, EC 4.3.1.4). Catalysed by glutamate formiminotransferase / formiminotetrahydrofolate cyclodeaminase: 143293731.
  5-Formiminotetrahydrofolate <=> Tetrahydrofolate. 5-Formiminotetrahydrofolate + L-Glutamate <=> Tetrahydrofolate + N-Formimino-L-glutamate (R02287, EC 2.1.2.5). Catalysed by glutamate formiminotransferase / formiminotetrahydrofolate cyclodeaminase: 143293731.
  5,10-Methenyltetrahydrofolate => Tetrahydrofolate. 5'-Phosphoribosylglycinamide + 5,10-Methenyltetrahydrofolate + H2O <=> 5'-Phosphoribosyl-N-formylglycinamide + Tetrahydrofolate (R04326, EC 2.1.2.2). Catalysed by phosphoribosylamine--glycine ligase / phosphoribosylglycinamide formyltransferase / phosphoribosylformylglycinamidine cyclo-ligase: 143287479.
  Folinic acid => Tetrahydrofolate. Folinic acid + L-Glutamate <=> Tetrahydrofolate + N-Formyl-L-glutamate (R03189, EC 2.1.2.5). Catalysed by glutamate formiminotransferase / formiminotetrahydrofolate cyclodeaminase: 143293731.
  10-Formyltetrahydrofolate => Tetrahydrofolate. 10-Formyltetrahydrofolate + NADP+ + H2O <=> Tetrahydrofolate + CO2 + NADPH + H+ (R00941, EC 1.5.1.6). Catalysed by formyltetrahydrofolate dehydrogenase: 143284571.
  10-Formyltetrahydrofolate <=> Tetrahydrofolate. 10-Formyltetrahydrofolate + 5'-Phosphoribosylglycinamide <=> Tetrahydrofolate + 5'-Phosphoribosyl-N-formylglycinamide (R04325, EC 2.1.2.2). Catalysed by phosphoribosylamine--glycine ligase / phosphoribosylglycinamide formyltransferase / phosphoribosylformylglycinamidine cyclo-ligase: 143287479.
  10-Formyltetrahydrofolate <=> Tetrahydrofolate. 10-Formyltetrahydrofolate + 1-(5'-Phosphoribosyl)-5-amino-4-imidazolecarboxamide <=> Tetrahydrofolate + 1-(5'-Phosphoribosyl)-5-formamido-4-imidazolecarboxamide (R04560, EC 2.1.2.3). Catalysed by phosphoribosylaminoimidazolecarboxamide formyltransferase / IMP cyclohydrolase: 143290351.

## Other genes on the map
  143299680: dihydrolipoyl dehydrogenase [K00382; EC 1.8.1.4]
  143285811: glycine cleavage system H protein [K02437]

## Modules complete in this genome
  Betaine biosynthesis, choline => betaine (M00555)
